Tricarboxylic acid cycle in Roseinatronobacter thiooxidans

Class: Carbohydrate metabolism. Proteins placed by automatic annotation (unreviewed entries).

Sub-pathway: isocitrate from oxaloacetate
Step 1 of 2: citrate synthase (unknown stereospecificity) (EC 2.3.3.16); citrate (Si)-synthase (EC 2.3.3.1). Genes: LY56_01941 (A0A2W7QDP7)
  oxaloacetate + acetyl-CoA + H2O = citrate + CoA + H(+) [RHEA:16845]
Step 2 of 2: aconitate hydratase (EC 4.2.1.3); 2-methylisocitrate dehydratase (EC 4.2.1.99). Genes: LY56_00058 (A0A2W7QIG2)
  citrate = D-threo-isocitrate [RHEA:10336]
  (2S,3R)-3-hydroxybutane-1,2,3-tricarboxylate = 2-methyl-cis-aconitate + H2O [RHEA:17941]

Sub-pathway: succinate from succinyl-CoA (ligase route)
Step 1 of 1: succinate--CoA ligase (ADP-forming) (EC 6.2.1.5); succinate--CoA ligase (GDP-forming) (EC 6.2.1.4). Genes: sucD (LY56_02882, A0A2W7PZV4), sucD (LY56_01068, A0A2W7QBR6)
  succinate + ATP + CoA = succinyl-CoA + ADP + phosphate [RHEA:17661]
  GTP + succinate + CoA = succinyl-CoA + GDP + phosphate [RHEA:22120]
Step 1 of 1: succinate--CoA ligase (ADP-forming) (EC 6.2.1.5); succinate--CoA ligase (GDP-forming) (EC 6.2.1.4); malate--CoA ligase (EC 6.2.1.9). Genes: sucC (LY56_02881, A0A2W7QDU9), sucC (LY56_01067, A0A2W7QQD4)
  succinate + ATP + CoA = succinyl-CoA + ADP + phosphate [RHEA:17661]
  GTP + succinate + CoA = succinyl-CoA + GDP + phosphate [RHEA:22120]
  (S)-malate + ATP + CoA = (S)-malyl-CoA + ADP + phosphate [RHEA:26193]

Sub-pathway: fumarate from succinate (eukaryal route)
Step 1 of 1: succinate dehydrogenase (EC 1.3.5.1). Genes: LY56_00830 (A0A2W7QSB1), LY56_00832 (A0A2W7QY38)
  a quinone + succinate = fumarate + a quinol [RHEA:40523]

Sub-pathway: (S)-malate from fumarate
Step 1 of 1: fumarate hydratase (EC 4.2.1.2). Genes: fumC (LY56_00866, A0A2W7S7X4)
  (S)-malate = fumarate + H2O [RHEA:12460]

Not placed at a step:
Other members. Genes: LY56_00833 (A0A2W7QKT3)
